# External stimuli response > pathogen > pattern-triggered immunity (PTI) network > fungal elicitor response > CERK1-LYK5 chitin receptor complex

Organism: Setaria italica
Source: MapMan bin assignment (PLAZA 5.0)

External stimuli response > pathogen > pattern-triggered immunity (PTI) network > fungal elicitor response > CERK1-LYK5 chitin receptor complex > component CERK1 (2):
- Seita.2G269700
- Seita.6G227400

Identifier: 26.9.1.2.1
Parent bin: External stimuli response > pathogen > pattern-triggered immunity (PTI) network > fungal elicitor response
Child terms with annotated genes: External stimuli response > pathogen > pattern-triggered immunity (PTI) network > fungal elicitor response > CERK1-LYK5 chitin receptor complex > component CERK1 (2)
